Translation factors in Candidatus Xiphinematobacter

Genome GCA_016766615.1 (Verrucomicrobiota); 8 of 21 orthologous groups present.

- Pth, Peptidyl-tRNA hydrolase (COG0193; EC 3.1.1.29): JMM75_03290 (QQY07643.1, 188 aa)
- PrfA, Protein chain release factor RF1 (COG0216): JMM75_00900 (QQY07825.1, 368 aa)
- Efp, Translation elongation factor P (EF-P)/translation initiation factor 5A (eIF-5A) (COG0231): JMM75_00360 (QQY07736.1, 162 aa)
- Tsf, Translation elongation factor EF-Ts (COG0264): JMM75_01380 (QQY07902.1, 205 aa)
- InfC, Translation initiation factor IF-3 (COG0290): JMM75_03160 (QQY08023.1, 176 aa)
- FusA, Translation elongation factor EF-G, a GTPase (COG0480): JMM75_02025 (QQY07442.1, 718 aa)
- InfB, Translation initiation factor IF-2, a GTPase (COG0532): JMM75_00580 (QQY07776.1, 510 aa)
- PrfB, Protein chain release factor PrfB (COG1186): JMM75_00125 (QQY07697.1, 382 aa)
Not found in this genome: SUI1 (COG0023), TufA (COG0050), InfA (COG0361), SUI2 (COG1093), GCD2 (COG1184), eRF1 (COG1503), GCD7 (COG1601), TIF6 (COG1976), EFB1 (COG2092), SelB (COG3276), PrfC (COG4108), TEF1 (COG5256), GCD11 (COG5257)
